A KEGG organism pathway
Organism: Mycolicibacterium grossiae (Prokaryotes > Bacteria > Actinomycetota > Mycolicibacterium)
Genes are placed on KEGG's reference pathway by orthology. The organism may not use every step.
Only part of this genome's gene assignments is listed here.

Genes
* FZ046_00745: ATP-dependent DNA ligase [K01971; EC 6.5.1.1]

Name of this pathway: Non-homologous end-joining - Mycolicibacterium grossiae
KEGG pathway mgro03450
Class: Genetic Information Processing > Replication and repair

Nonhomologous end joining (NHEJ) eliminates DNA double-strand breaks (DSBs) by direct ligation. NHEJ involves binding of the KU heterodimer to double-stranded DNA ends, recruitment of DNA-PKcs (MRX complex in yeast), processing of ends, and recruitment of the DNA ligase IV (LIG4)-XRCC4 complex, which brings about ligation. A recent study shows that bacteria accomplish NHEJ using just two proteins (Ku and DNA ligase), whereas eukaryotes require many factors. NHEJ repairs DSBs at all stages of the cell cycle, bringing about the ligation of two DNA DSBs without the need for sequence homology, and so is error-prone.
